N-acetylneuraminate degradation in Lacicoccus alkaliphilus DSM 16010

Class: Amino-sugar metabolism. Proteins placed by automatic annotation (unreviewed entries).

Sub-pathway: D-fructose 6-phosphate from N-acetylneuraminate
Step 5 of 5: glucosamine-6-phosphate deaminase (EC 3.5.99.6). Genes: nagB (SAMN02745189_02223, A0A1M7J5H6)
  alpha-D-glucosamine 6-phosphate + H2O = beta-D-fructose 6-phosphate + NH4(+) [RHEA:12172]
